Fatty acid biosynthesis - Eleginops maclovinus (Patagonian blennie)
KEGG pathway emac00061
Organism: Eleginops maclovinus (Patagonian blennie) (Eukaryotes > Animals > Fishes > other Teleostei)
Derived from the reference map by orthology, which does not show that the pathway is active here.
Class: Metabolism > Lipid metabolism

Fatty acid biosynthesis, elongation (module M00083, complete in this genome):
1) Acetyl-[acyl-carrier protein] + Malonyl-[acyl-carrier protein] => Acetoacetyl-[acp]. Acetyl-[acyl-carrier protein] + Malonyl-[acyl-carrier protein] <=> Acetoacetyl-[acp] + CO2 + Acyl-carrier protein (R04355, EC 2.3.1.179, 2.3.1.85). Catalysed by fatty acid synthase, animal type: fasn (134870650); 3-oxoacyl-[acyl-carrier-protein] synthase II: oxsm (134874456).
2) Acetoacetyl-[acp] <=> (3R)-3-Hydroxybutanoyl-[acyl-carrier protein]. (3R)-3-Hydroxybutanoyl-[acyl-carrier protein] + NADP+ <=> Acetoacetyl-[acp] + NADPH + H+ (R04533, EC 2.3.1.85, 1.1.1.-). Catalysed by fatty acid synthase, animal type: fasn; carbonyl reductase 4 / 3-oxoacyl-[acyl-carrier protein] reductase beta subunit: cbr4 (134869196).
3) (3R)-3-Hydroxybutanoyl-[acyl-carrier protein] <=> But-2-enoyl-[acyl-carrier protein]. (3R)-3-Hydroxybutanoyl-[acyl-carrier protein] <=> But-2-enoyl-[acyl-carrier protein] + H2O (R04428, EC 2.3.1.85, 4.2.1.-). Catalysed by fatty acid synthase, animal type: fasn; 3-hydroxyacyl-thioester dehydratase, animal type: 134883203.
4) But-2-enoyl-[acyl-carrier protein] <=> Butyryl-[acp]. Butyryl-[acp] + NADP+ <=> But-2-enoyl-[acyl-carrier protein] + NADPH + H+ (R04430, EC 2.3.1.85, 1.3.1.-). Catalysed by fatty acid synthase, animal type: fasn; mitochondrial enoyl-[acyl-carrier protein] reductase / trans-2-enoyl-CoA reductase: mecr (134861443).
5) Butyryl-[acp] + Malonyl-[acyl-carrier protein] => 3-Oxohexanoyl-[acp]. Butyryl-[acp] + Malonyl-[acyl-carrier protein] <=> 3-Oxohexanoyl-[acp] + CO2 + Acyl-carrier protein (R04952, EC 2.3.1.179, 2.3.1.85). Catalysed by fatty acid synthase, animal type: fasn; 3-oxoacyl-[acyl-carrier-protein] synthase II: oxsm.
6) 3-Oxohexanoyl-[acp] <=> (3R)-3-Hydroxyhexanoyl-[acyl-carrier protein]. (3R)-3-Hydroxyhexanoyl-[acyl-carrier protein] + NADP+ <=> 3-Oxohexanoyl-[acp] + NADPH + H+ (R04953, EC 2.3.1.85, 1.1.1.-). Catalysed by fatty acid synthase, animal type: fasn; carbonyl reductase 4 / 3-oxoacyl-[acyl-carrier protein] reductase beta subunit: cbr4.
7) (3R)-3-Hydroxyhexanoyl-[acyl-carrier protein] <=> trans-Hex-2-enoyl-[acp]. (3R)-3-Hydroxyhexanoyl-[acyl-carrier protein] <=> trans-Hex-2-enoyl-[acp] + H2O (R04954, EC 2.3.1.85, 4.2.1.-). Catalysed by fatty acid synthase, animal type: fasn; 3-hydroxyacyl-thioester dehydratase, animal type: 134883203.
8) trans-Hex-2-enoyl-[acp] <=> Hexanoyl-[acp]. Hexanoyl-[acp] + NADP+ <=> trans-Hex-2-enoyl-[acp] + NADPH + H+ (R04956, EC 2.3.1.85, 1.3.1.-). Catalysed by fatty acid synthase, animal type: fasn; mitochondrial enoyl-[acyl-carrier protein] reductase / trans-2-enoyl-CoA reductase: mecr.
9) Hexanoyl-[acp] + Malonyl-[acyl-carrier protein] => 3-Oxooctanoyl-[acp]. Hexanoyl-[acp] + Malonyl-[acyl-carrier protein] <=> 3-Oxooctanoyl-[acp] + CO2 + Acyl-carrier protein (R04957, EC 2.3.1.179, 2.3.1.85). Catalysed by fatty acid synthase, animal type: fasn; 3-oxoacyl-[acyl-carrier-protein] synthase II: oxsm.
10) 3-Oxooctanoyl-[acp] <=> (3R)-3-Hydroxyoctanoyl-[acyl-carrier protein]. (3R)-3-Hydroxyoctanoyl-[acyl-carrier protein] + NADP+ <=> 3-Oxooctanoyl-[acp] + NADPH + H+ (R04536, EC 2.3.1.85, 1.1.1.-). Catalysed by fatty acid synthase, animal type: fasn; carbonyl reductase 4 / 3-oxoacyl-[acyl-carrier protein] reductase beta subunit: cbr4.
11) (3R)-3-Hydroxyoctanoyl-[acyl-carrier protein] <=> trans-Oct-2-enoyl-[acp]. (3R)-3-Hydroxyoctanoyl-[acyl-carrier protein] <=> trans-Oct-2-enoyl-[acp] + H2O (R04537, EC 2.3.1.85, 4.2.1.-). Catalysed by fatty acid synthase, animal type: fasn; 3-hydroxyacyl-thioester dehydratase, animal type: 134883203.
12) trans-Oct-2-enoyl-[acp] <=> Octanoyl-[acp]. Octanoyl-[acp] + NADP+ <=> trans-Oct-2-enoyl-[acp] + NADPH + H+ (R04959, EC 2.3.1.85, 1.3.1.-). Catalysed by fatty acid synthase, animal type: fasn; mitochondrial enoyl-[acyl-carrier protein] reductase / trans-2-enoyl-CoA reductase: mecr.
13) Octanoyl-[acp] + Malonyl-[acyl-carrier protein] => 3-Oxodecanoyl-[acp]. Octanoyl-[acp] + Malonyl-[acyl-carrier protein] <=> 3-Oxodecanoyl-[acp] + CO2 + Acyl-carrier protein (R04960, EC 2.3.1.179, 2.3.1.85). Catalysed by fatty acid synthase, animal type: fasn; 3-oxoacyl-[acyl-carrier-protein] synthase II: oxsm.
14) 3-Oxodecanoyl-[acp] <=> (3R)-3-Hydroxydecanoyl-[acyl-carrier protein]. (3R)-3-Hydroxydecanoyl-[acyl-carrier protein] + NADP+ <=> 3-Oxodecanoyl-[acp] + NADPH (R04534, EC 2.3.1.85, 1.1.1.-). Catalysed by fatty acid synthase, animal type: fasn; carbonyl reductase 4 / 3-oxoacyl-[acyl-carrier protein] reductase beta subunit: cbr4.
15) (3R)-3-Hydroxydecanoyl-[acyl-carrier protein] <=> trans-Dec-2-enoyl-[acp]. (3R)-3-Hydroxydecanoyl-[acyl-carrier protein] <=> trans-Dec-2-enoyl-[acp] + H2O (R04535, EC 2.3.1.85, 4.2.1.-). Catalysed by fatty acid synthase, animal type: fasn; 3-hydroxyacyl-thioester dehydratase, animal type: 134883203.
16) trans-Dec-2-enoyl-[acp] <=> Decanoyl-[acp]. Decanoyl-[acp] + NADP+ <=> trans-Dec-2-enoyl-[acp] + NADPH + H+ (R04962, EC 2.3.1.85, 1.3.1.-). Catalysed by fatty acid synthase, animal type: fasn; mitochondrial enoyl-[acyl-carrier protein] reductase / trans-2-enoyl-CoA reductase: mecr.
17) Decanoyl-[acp] + Malonyl-[acyl-carrier protein] => 3-Oxododecanoyl-[acp]. Decanoyl-[acp] + Malonyl-[acyl-carrier protein] <=> 3-Oxododecanoyl-[acp] + CO2 + Acyl-carrier protein (R04963, EC 2.3.1.179, 2.3.1.85). Catalysed by fatty acid synthase, animal type: fasn; 3-oxoacyl-[acyl-carrier-protein] synthase II: oxsm.
18) 3-Oxododecanoyl-[acp] <=> (3R)-3-Hydroxydodecanoyl-[acyl-carrier protein]. (3R)-3-Hydroxydodecanoyl-[acyl-carrier protein] + NADP+ <=> 3-Oxododecanoyl-[acp] + NADPH + H+ (R04964, EC 2.3.1.85, 1.1.1.-). Catalysed by fatty acid synthase, animal type: fasn; carbonyl reductase 4 / 3-oxoacyl-[acyl-carrier protein] reductase beta subunit: cbr4.
19) (3R)-3-Hydroxydodecanoyl-[acyl-carrier protein] <=> trans-Dodec-2-enoyl-[acp]. (3R)-3-Hydroxydodecanoyl-[acyl-carrier protein] <=> trans-Dodec-2-enoyl-[acp] + H2O (R04965, EC 2.3.1.85, 4.2.1.-). Catalysed by fatty acid synthase, animal type: fasn; 3-hydroxyacyl-thioester dehydratase, animal type: 134883203.
20) trans-Dodec-2-enoyl-[acp] <=> Dodecanoyl-[acyl-carrier protein]. Dodecanoyl-[acyl-carrier protein] + NADP+ <=> trans-Dodec-2-enoyl-[acp] + NADPH + H+ (R04725, EC 2.3.1.85, 1.3.1.-). Catalysed by fatty acid synthase, animal type: fasn; mitochondrial enoyl-[acyl-carrier protein] reductase / trans-2-enoyl-CoA reductase: mecr.
21) Dodecanoyl-[acyl-carrier protein] + Malonyl-[acyl-carrier protein] => 3-Oxotetradecanoyl-[acp]. Dodecanoyl-[acyl-carrier protein] + Malonyl-[acyl-carrier protein] <=> 3-Oxotetradecanoyl-[acp] + CO2 + Acyl-carrier protein (R04726, EC 2.3.1.179, 2.3.1.85). Catalysed by fatty acid synthase, animal type: fasn; 3-oxoacyl-[acyl-carrier-protein] synthase II: oxsm.
22) 3-Oxotetradecanoyl-[acp] <=> (3R)-3-Hydroxytetradecanoyl-[acyl-carrier protein]. (3R)-3-Hydroxytetradecanoyl-[acyl-carrier protein] + NADP+ <=> 3-Oxotetradecanoyl-[acp] + NADPH + H+ (R04566, EC 2.3.1.85, 1.1.1.-). Catalysed by fatty acid synthase, animal type: fasn; carbonyl reductase 4 / 3-oxoacyl-[acyl-carrier protein] reductase beta subunit: cbr4.
23) (3R)-3-Hydroxytetradecanoyl-[acyl-carrier protein] <=> trans-Tetradec-2-enoyl-[acp]. (3R)-3-Hydroxytetradecanoyl-[acyl-carrier protein] <=> trans-Tetradec-2-enoyl-[acp] + H2O (R04568, EC 2.3.1.85, 4.2.1.-). Catalysed by fatty acid synthase, animal type: fasn; 3-hydroxyacyl-thioester dehydratase, animal type: 134883203.
24) trans-Tetradec-2-enoyl-[acp] <=> Tetradecanoyl-[acp]. Tetradecanoyl-[acp] + NADP+ <=> trans-Tetradec-2-enoyl-[acp] + NADPH + H+ (R04967, EC 2.3.1.85, 1.3.1.-). Catalysed by fatty acid synthase, animal type: fasn; mitochondrial enoyl-[acyl-carrier protein] reductase / trans-2-enoyl-CoA reductase: mecr.
25) Tetradecanoyl-[acp] + Malonyl-[acyl-carrier protein] => 3-Oxohexadecanoyl-[acp]. Tetradecanoyl-[acp] + Malonyl-[acyl-carrier protein] <=> 3-Oxohexadecanoyl-[acp] + CO2 + Acyl-carrier protein (R04968, EC 2.3.1.179, 2.3.1.85). Catalysed by fatty acid synthase, animal type: fasn; 3-oxoacyl-[acyl-carrier-protein] synthase II: oxsm.
26) 3-Oxohexadecanoyl-[acp] <=> (3R)-3-Hydroxypalmitoyl-[acyl-carrier protein]. (3R)-3-Hydroxypalmitoyl-[acyl-carrier protein] + NADP+ <=> 3-Oxohexadecanoyl-[acp] + NADPH + H+ (R04543, EC 2.3.1.85, 1.1.1.-). Catalysed by fatty acid synthase, animal type: fasn; carbonyl reductase 4 / 3-oxoacyl-[acyl-carrier protein] reductase beta subunit: cbr4.
27) (3R)-3-Hydroxypalmitoyl-[acyl-carrier protein] <=> trans-Hexadec-2-enoyl-[acp]. (3R)-3-Hydroxypalmitoyl-[acyl-carrier protein] <=> trans-Hexadec-2-enoyl-[acp] + H2O (R04544, EC 2.3.1.85, 4.2.1.-). Catalysed by fatty acid synthase, animal type: fasn; 3-hydroxyacyl-thioester dehydratase, animal type: 134883203.
28) trans-Hexadec-2-enoyl-[acp] <=> Hexadecanoyl-[acp]. Hexadecanoyl-[acp] + NADP+ <=> trans-Hexadec-2-enoyl-[acp] + NADPH + H+ (R04970, EC 2.3.1.85, 1.3.1.-). Catalysed by fatty acid synthase, animal type: fasn; mitochondrial enoyl-[acyl-carrier protein] reductase / trans-2-enoyl-CoA reductase: mecr.

Fatty acid biosynthesis, initiation (module M00082, complete in this genome):
1) Acetyl-CoA <=> Malonyl-CoA. ATP + Acetyl-CoA + HCO3- <=> ADP + Orthophosphate + Malonyl-CoA (R00742, EC 6.4.1.2). Catalysed by acetyl-CoA carboxylase / biotin carboxylase 2: acacb (134873256); acetyl-CoA carboxylase / biotin carboxylase 1: acaca (134871948).
2) Malonyl-CoA => Malonyl-[acyl-carrier protein]. Malonyl-CoA + Acyl-carrier protein <=> CoA + Malonyl-[acyl-carrier protein] (R01626, EC 2.3.1.39, 2.3.1.85). Catalysed by [acyl-carrier-protein] S-malonyltransferase: mcat (134879254); fatty acid synthase, animal type: fasn.
3) From the substrate of step 1: Acetyl-CoA => Acetyl-[acyl-carrier protein]. Acetyl-CoA + Acyl-carrier protein <=> CoA + Acetyl-[acyl-carrier protein] (R01624, EC 2.3.1.85). Catalysed by fatty acid synthase, animal type: fasn.
4) Acetyl-[acyl-carrier protein] + Malonyl-[acyl-carrier protein] => Acetoacetyl-[acp]. Reaction R04355 (fasn, oxsm), as in step 1 of module M00083.

Further reactions:
* Hexadecanoic acid => Palmitoyl-CoA. ATP + Hexadecanoic acid + CoA <=> AMP + Palmitoyl-CoA + Diphosphate (R01280, EC 6.2.1.3). Catalysed by long-chain-fatty-acid---CoA ligase: acsl1a (134864712), 134859829, acsl3b (134865822), acsl4a (134860369), acsl5 (134870699), acsl6 (134872102), acsl2 (134873209), acsl3a (134880642); long-chain-fatty-acid---CoA ligase: acsbg2 (134870062), 134874083, acsbg1 (134876564).
* Acyl-[acyl-carrier protein] + Malonyl-[acyl-carrier protein] => 3-Oxoacyl-[acyl-carrier protein]. Acyl-[acyl-carrier protein] + Malonyl-[acyl-carrier protein] <=> 3-Oxoacyl-[acyl-carrier protein] + CO2 + Acyl-carrier protein (R02768, EC 2.3.1.179). Catalysed by 3-oxoacyl-[acyl-carrier-protein] synthase II: oxsm.
* 3-Oxoacyl-[acyl-carrier protein] <=> (3R)-3-Hydroxyacyl-[acyl-carrier protein]. (3R)-3-Hydroxyacyl-[acyl-carrier protein] + NADP+ <=> 3-Oxoacyl-[acyl-carrier protein] + NADPH + H+ (R02767, EC 1.1.1.-). Catalysed by carbonyl reductase 4 / 3-oxoacyl-[acyl-carrier protein] reductase beta subunit: cbr4.
* (3R)-3-Hydroxyacyl-[acyl-carrier protein] <=> trans-2,3-Dehydroacyl-[acyl-carrier protein]. (3R)-3-Hydroxyacyl-[acyl-carrier protein] <=> trans-2,3-Dehydroacyl-[acyl-carrier protein] + H2O (R10208, EC 4.2.1.-). Catalysed by 3-hydroxyacyl-thioester dehydratase, animal type: 134883203.
* trans-2,3-Dehydroacyl-[acyl-carrier protein] <=> Acyl-[acyl-carrier protein]. Acyl-[acyl-carrier protein] + NADP+ <=> trans-2,3-Dehydroacyl-[acyl-carrier protein] + NADPH + H+ (R01404, EC 1.3.1.-). Catalysed by fatty acid synthase, animal type: fasn; mitochondrial enoyl-[acyl-carrier protein] reductase / trans-2-enoyl-CoA reductase: mecr.
* Hexadecanoyl-[acp] + Malonyl-[acyl-carrier protein] => 3-Oxostearoyl-[acp]. Hexadecanoyl-[acp] + Malonyl-[acyl-carrier protein] <=> 3-Oxostearoyl-[acp] + Acyl-carrier protein + CO2 (R07762, EC 2.3.1.179). Catalysed by 3-oxoacyl-[acyl-carrier-protein] synthase II: oxsm.
* Octanoyl-[acp] => Octanoic acid. Octanoyl-[acp] + H2O <=> Acyl-carrier protein + Octanoic acid (R08157, EC 3.1.2.21). Catalysed by medium-chain acyl-[acyl-carrier-protein] hydrolase: olah (134874876).
* Decanoyl-[acp] => Decanoic acid. Decanoyl-[acp] + H2O <=> Acyl-carrier protein + Decanoic acid (R08158, EC 3.1.2.21). Catalysed by medium-chain acyl-[acyl-carrier-protein] hydrolase: olah.
* Dodecanoyl-[acyl-carrier protein] => Dodecanoic acid. Dodecanoyl-[acyl-carrier protein] + H2O <=> Acyl-carrier protein + Dodecanoic acid (R04014, EC 3.1.2.21). Catalysed by medium-chain acyl-[acyl-carrier-protein] hydrolase: olah.
* Tetradecanoyl-[acp] => Tetradecanoic acid. Tetradecanoyl-[acp] + H2O <=> Acyl-carrier protein + Tetradecanoic acid (R08159, EC 3.1.2.14). Catalysed by fatty acid synthase, animal type: fasn.
* Hexadecanoyl-[acp] => Hexadecanoic acid. Hexadecanoyl-[acp] + H2O <=> Acyl-carrier protein + Hexadecanoic acid (R01706, EC 2.3.1.85). Catalysed by fatty acid synthase, animal type: fasn.
* Malonyl-CoA + Acetyl-CoA => Long-chain fatty acid. Acetyl-CoA + n Malonyl-CoA + 2n NADPH + 2n H+ <=> Long-chain fatty acid + n CO2 + 2n NADP+ + (n+1) CoA + n H2O (R05188, EC 2.3.1.85). Catalysed by fatty acid synthase, animal type: fasn.
* Long-chain fatty acid => Long-chain acyl-CoA. ATP + Long-chain fatty acid + CoA <=> AMP + Diphosphate + Long-chain acyl-CoA (R00390, EC 6.2.1.3). Catalysed by long-chain-fatty-acid---CoA ligase: acsl1a, 134859829, acsl3b, acsl4a, acsl5, acsl6, acsl2, acsl3a; long-chain-fatty-acid---CoA ligase: acsbg2, 134874083, acsbg1.
* Malonate => Malonyl-CoA. ATP + Malonate + CoA <=> AMP + Diphosphate + Malonyl-CoA (R12300, EC 6.2.1.76, 6.2.1.-). Catalysed by malonyl-CoA/methylmalonyl-CoA synthetase: acsf3 (134862521).
* Long-chain acyl-[acyl-carrier protein] => Long-chain fatty acid. Long-chain acyl-[acyl-carrier protein] + H2O <=> Acyl-carrier protein + Long-chain fatty acid (R12329, EC 3.1.2.21). Catalysed by medium-chain acyl-[acyl-carrier-protein] hydrolase: olah.

Other genes on the map:
* hsd17b8 (134874480): estradiol 17-beta-dehydrogenase 8 [K13370; EC 1.1.1.62, 1.1.1.239]

Compounds on the reference map, across all species:
Acetyl-CoA; Malonyl-CoA; Palmitoyl-CoA; Acyl-[acyl-carrier protein]; Acyl-carrier protein; Hexadecanoic acid; Malonate; Long-chain fatty acid; 3-Oxoacyl-[acyl-carrier protein]; trans-2,3-Dehydroacyl-[acyl-carrier protein]; (9Z)-Octadecenoic acid; Oleoyl-[acyl-carrier protein]; Malonyl-[acyl-carrier protein]; (3R)-3-Hydroxyacyl-[acyl-carrier protein]; Octadecanoic acid; Decanoic acid; Dodecanoic acid; Long-chain acyl-CoA; Acetyl-[acyl-carrier protein]; Octadecanoyl-[acyl-carrier protein]; cis-Dec-3-enoyl-[acp]; But-2-enoyl-[acyl-carrier protein]; (3R)-3-Hydroxybutanoyl-[acyl-carrier protein]; (3R)-3-Hydroxydecanoyl-[acyl-carrier protein]; (3R)-3-Hydroxyoctanoyl-[acyl-carrier protein]; (3R)-3-Hydroxypalmitoyl-[acyl-carrier protein]; (3R)-3-Hydroxytetradecanoyl-[acyl-carrier protein]; Dodecanoyl-[acyl-carrier protein]; Acetoacetyl-[acp]; Butyryl-[acp]; 3-Oxohexanoyl-[acp]; (3R)-3-Hydroxyhexanoyl-[acyl-carrier protein]; trans-Hex-2-enoyl-[acp]; Hexanoyl-[acp]; 3-Oxooctanoyl-[acp]; trans-Oct-2-enoyl-[acp]; Octanoyl-[acp]; 3-Oxodecanoyl-[acp]; trans-Dec-2-enoyl-[acp]; Decanoyl-[acp]; 3-Oxododecanoyl-[acp]; (3R)-3-Hydroxydodecanoyl-[acyl-carrier protein]; trans-Dodec-2-enoyl-[acp]; 3-Oxotetradecanoyl-[acp]; trans-Tetradec-2-enoyl-[acp]; Tetradecanoyl-[acp]; 3-Oxohexadecanoyl-[acp]; trans-Hexadec-2-enoyl-[acp]; Hexadecanoyl-[acp]; Octanoic acid; Tetradecanoic acid; (9Z)-Hexadecenoic acid; 3-Oxostearoyl-[acp]; (3R)-3-Hydroxyoctadecanoyl-[acyl-carrier protein]; (2E)-Octadecenoyl-[acp]; Hexadecenoyl-[acyl-carrier protein]; Long-chain acyl-[acyl-carrier protein]; n-7 Unsaturated acyl-[acyl-carrier protein]

Modules complete in this genome:
* beta-Oxidation, acyl-CoA synthesis (M00086)
* Fatty acid biosynthesis, initiation (M00082)
* Fatty acid biosynthesis, elongation (M00083)
* Fatty acid biosynthesis in mitochondria, animals (M00873)

Related pathways:
* Citrate cycle (TCA cycle); Fatty acid elongation; Fatty acid degradation; beta-Alanine metabolism; Glycerolipid metabolism; Glycerophospholipid metabolism; Pyruvate metabolism; Lipoic acid metabolism
